Organism: Fervidobacterium ngatamarikiense. Proteins placed by automatic annotation (unreviewed entries).

Sub-pathway: IMP from hypoxanthine
Step 1 of 1: hypoxanthine phosphoribosyltransferase (EC 2.4.2.8). Genes: JM64_07510 (A0A172T5V9)
  IMP + diphosphate = hypoxanthine + 5-phospho-alpha-D-ribose 1-diphosphate [RHEA:17973]
  GMP + diphosphate = guanine + 5-phospho-alpha-D-ribose 1-diphosphate [RHEA:25424]

Pathway: IMP biosynthesis via salvage pathway (purine metabolism) in Fervidobacterium ngatamarikiense.
